Nitrate reduction (assimilation) in Comamonas kerstersii

Class: Nitrogen metabolism. Proteins placed by automatic annotation (unreviewed entries).

Other members. Genes: AS359_06900 (A0A0W7YXJ1)
